Threonine and Lysine Metabolism in Brachyspira murdochii DSM 12563
Subsystem of EMBL GEMs Brachyspira murdochii DSM 12563, a genome-scale metabolic model of Brachyspira murdochii DSM 12563. It holds 14 reactions and 15 genes.
The model file names no subsystems; reactions are grouped by the subsystem or pathway that their identifiers have in BiGG, VMH, KEGG or MetaCyc, so a group may be only a fragment of its pathway.

- L-Aspartate + ATP <=> 4-Phospho-L-aspartate + ADP in the cytosol. Aspartate kinase (EC 2.7.2.4), encoded by WP_013114044.1.
- L-Aspartate 4-semialdehyde + NADP+ + Phosphate <=> 4-Phospho-L-aspartate + H+ + NADPH in the cytosol. Aspartate-semialdehyde dehydrogenase (EC 1.2.1.11), encoded by WP_013114217.1.
- L-Allo-threonine + NADP+ <=> L-2-Amino-3-oxobutanoate + H+ + NADPH in the cytosol. L-allo-threonine dehydrogenase (EC 1.1.1.381), encoded by WP_013113640.1.
- L-Homoserine + NADP+ <=> L-Aspartate 4-semialdehyde + H+ + NADPH in the cytosol. Homoserine dehydrogenase (NADPH) (EC 1.1.1.3), encoded by WP_013112709.1.
- L-Aspartate 4-semialdehyde + Pyruvate => 2,3-Dihydrodipicolinate + H+ + 2 H2O in the cytosol. Dihydrodipicolinate synthase, encoded by WP_013114230.1.
- 2,3-Dihydrodipicolinate + H+ + NADPH => NADP+ + 2,3,4,5-Tetrahydrodipicolinate in the cytosol. Dihydrodipicolinate reductase (NADPH) (EC 1.3.1.26), encoded by WP_013114231.1.
- H2O + Succinyl-CoA + 2,3,4,5-Tetrahydrodipicolinate => CoA + N-Succinyl-2-L-amino-6-oxoheptanedioate in the cytosol. Tetrahydrodipicolinate succinylase (EC 2.3.1.117), encoded by WP_013114232.1.
- 2-Oxoglutarate + N-Succinyl-LL-2,6-diaminoheptanedioate <=> L-Glutamate + N-Succinyl-2-L-amino-6-oxoheptanedioate in the cytosol. Succinyldiaminopimelate transaminase (EC 2.6.1.17), encoded by WP_013113069.1 or WP_013115022.1.
- ATP + L-Homoserine => ADP + H+ + O-Phospho-L-homoserine in the cytosol. Homoserine kinase (EC 2.7.1.39), encoded by WP_049768305.1.
- H2O + O-Phospho-L-homoserine => Phosphate + L-Threonine in the cytosol. Threonine synthase (EC 4.2.3.1), encoded by WP_013113119.1.
- H2O + N-Succinyl-LL-2,6-diaminoheptanedioate => LL-2,6-Diaminoheptanedioate + Succinate in the cytosol. Succinyl-diaminopimelate desuccinylase (EC 3.5.1.18), encoded by WP_013114564.1.
- LL-2,6-Diaminoheptanedioate <=> Meso-2,6-Diaminoheptanedioate in the cytosol. Diaminopimelate epimerase (EC 5.1.1.7), encoded by WP_013114756.1.
- Meso-2,6-Diaminoheptanedioate + H+ => CO2 + L-Lysine in the cytosol. Diaminopimelate decarboxylase (EC 4.1.1.20), encoded by WP_013114880.1.
- H+ + L-Lysine => 1,5-Diaminopentane + CO2 in the cytosol. Lysine decarboxylase (EC 4.1.1.18), encoded by WP_013115198.1.